Glycerophospholipid metabolism in Herbidospora galbida

Class: Membrane lipid metabolism. Proteins placed by automatic annotation (unreviewed entries).

Member: glycerol-3-phosphate dehydrogenase [NAD(P)(+)] (EC 1.1.1.94); glycerol-3-phosphate dehydrogenase (NAD(+)) (EC 1.1.1.8). Genes: gpsA (FDA94_35335, A0A4U3LXZ1)
  sn-glycerol 3-phosphate + NAD(+) = dihydroxyacetone phosphate + NADH + H(+) [RHEA:11092]
  sn-glycerol 3-phosphate + NADP(+) = dihydroxyacetone phosphate + NADPH + H(+) [RHEA:11096]
